# Biosynthesis of enediyne antibiotics - Streptantibioticus cattleyicolor NRRL 8057 = DSM 46488
KEGG pathway scy01059
Organism: Streptantibioticus cattleyicolor NRRL 8057 = DSM 46488 (Prokaryotes > Bacteria > Actinomycetota > Streptantibioticus)
Projected from a reference pathway through KEGG orthologs, so not all of it need apply to this organism.
Class: Metabolism > Metabolism of terpenoids and polyketides

Enediyne natural products are potent antitumor antibiotics produced by a variety of Actinomycetes. Enediyne has a unique structure consisting of three building blocks: aromatic, sugar and enediyne core. The enediyne core contains two acetylenic groups conjugated to a double bond in a 9- or 10-membered ring, and it is synthesized by an iterative type I polyketide synthase and other tailoring proteins. The 10-membered enediyne such as calicheamicin also contains an allylic trisulfide group, which acts as a trigger for diradical formation. This diagram shows the biosynthesis of C-1027, maduropeptin, neocarzinostatin, kedarcidin and calicheamicin. Some aromatic moieties are synthesized via iterative type I polyketide synthases, and others are derived from chorismate and aromatic amino acids such as tyrosine and azatyrosine. Finally, the aromatic and sugar building blocks are attached to the enediyne core by acyltransferases, condensation enzymes and glucosyltransferases.

[Reactions]
* D-Mannose 1-phosphate <=> NDP-D-mannose (R11429). Catalysed by NDP-mannose synthase: SCATT_57760.
* NDP-D-mannose <=> NDP-4-oxo-6-deoxy-D-mannose (R11430). Catalysed by NDP-hexose 4,6-dehydratase: SCATT_57770.
* NDP-2-amino-4-oxo-2,6-dideoxy-D-galactose <=> NDP-2-amino-2,6-dideoxy-D-galactose (R11433). Catalysed by NDP-hexose 4-ketoreductase: SCATT_40210, SCATT_57750.

[Other genes on the map]
* SCATT_01740: epoxide hydrolase 1 [K21159]

[Compounds on the reference map, across all species]
L-Tyrosine; Malonyl-CoA; Chorismate; D-Mannose 1-phosphate; 6-Methylsalicylate; C-1027 Chromophore; Aromatized C-1027 chromophore; dTDP-4-dimethylamino-4,6-dideoxy-5-C-methyl-D-allose; 3,4-Dihydro-7-methoxy-2-methylene-3-oxo-2H-1,4-benzoxazine-5-carbonyl-CoA; (S)-3-Chloro-4,5-dihydroxy-beta-phenylalanyl-[pcp]; 3,4-Dihydro-7-methoxy-2-methylene-3-oxo-2H-1,4-benzoxazine-5-carboxylic acid; Calicheamicin gamma(1)I; Neocarzinostatin chromophore; 2-Amino-2-deoxyisochorismate; 3-(1-Carboxyvinyloxy)anthranilate; (S)-3-Chloro-beta-tyrosyl-[pcp]; 2-Hydroxy-7-methoxy-5-methyl-1-naphthoate; 2-Hydroxy-7-methoxy-5-methyl-1-naphthoyl-CoA; 2-Hydroxy-5-methyl-1-naphthoate; 2,7-Dihydroxy-5-methyl-1-naphthoate; Maduropeptin chromophore; Kedarcidin chromophore; 3,4-Dihydro-2-methylene-3-oxo-2H-1,4-benzoxazine-5-carboxylate; 3,4-Dihydro-7-hydroxy-2-methylene-3-oxo-2H-1,4-benzoxazine-5-carboxylate; (S)-beta-Tyrosine; (S)-beta-Tyrosyl-[pcp]; 3-(4-Hydroxyphenyl)-3-oxopropanoyl-[pcp]; 6-Methylsalicylyl-CoA; 3,6-Dimethylsalicylyl-CoA; NDP-D-mannose; NDP-4-oxo-6-deoxy-D-mannose; NDP-2,6-dideoxy-D-glycero-hex-2-enos-4-ulose; NDP-2-amino-4-oxo-2,6-dideoxy-D-galactose; NDP-2-amino-2,6-dideoxy-D-galactose; NDP-2-methylamino-2,6-dideoxy-D-galactose; 3,6,8-Trihydroxy-2-naphthoate; 3,6,7,8-Tetrahydroxy-2-naphthoate; 3-Hydroxy-6,7,8-trimethoxy-2-naphthoate; 3-Hydroxy-7,8-dimethoxy-6-isopropoxy-2-naphthoate; 3-Hydroxy-7,8-dimethoxy-6-isopropoxy-2-naphthoyl-CoA; Azatyrosine; (R)-2-Aza-beta-tyrosine; (R)-2-Aza-beta-tyrosyl-[pcp]; (R)-2-Aza-3-chloro-beta-tyrosyl-[pcp]; Calicheamicinone; Calicheamicin T0; 4-Deoxy-4-thio-alpha-D-digitoxosyl-calicheamicin T0; Calicheamicin PsAg; Calicheamicin alpha1(I); Calicheamicin alpha3(I); Orsellinate-[acp]; 2-Methoxyorsellinate-[acp]; 5-Iodo-2-methoxyorsellinate-[acp]; 3-Hydroxy-5-iodo-2-methoxyorsellinate-[acp]; 5-Iodo-2,3-dimethoxyorsellinate-[acp]; dTDP-4-hydroxyamino-4,6-dideoxy-alpha-D-glucose; dTDP-4-deoxy-4-thio-alpha-D-digitoxose; dTDP-3-O-methyl-beta-L-rhamnose; dTDP-4-ethylamino-3-O-methyl-2,4-dideoxy-L-threo-pentopyranose; 3-Hydroxyhexadeca-4,6,8,10,12,14-hexaenoyl-[acp]; 1,3,5,7,9,11,13-Pentadecaheptaene; 3-(2-Chloro-3-hydroxy-4-methoxyphenyl)-3-hydroxypropanoyl-[pcp]; dTDP-madurosamine

[Related pathways]
* Phenylalanine, tyrosine and tryptophan biosynthesis; Polyketide sugar unit biosynthesis; Pyruvate metabolism
